Aminobenzoate degradation in Pasteurella canis
Subsystem of 753.27 (emmamglass/PATHGENN), a genome-scale metabolic model of Pasteurella canis. It holds 7 reactions and 6 genes.
The model file names no subsystems; reactions are grouped by the subsystem or pathway that their identifiers have in BiGG, VMH, KEGG or MetaCyc, so a group may be only a fragment of its pathway.
Identifiers like lagg:B0E33_10030 are KEGG genes, often of other species, which seem to stand in for this genome's matching genes.

1. Acylamide aminohydrolase (rxn03869_c), EC 3.5.1.4
   Benzamide + H2O -> Benzoate + NH3  (cytosol)
   Genes: lagg:B0E33_10030

2. vanillin:NAD oxidoreductase (rxn03969_c), EC 1.2.1.67
   Vanillin + H2O + NAD <-> Vanillate + NADH + 2 H+  (cytosol)
   Genes: pstg:E8M01_18255 or phr:C6569_00880

3. 4-Hydroxybenzoate Carboxy-Lyase (Phenol-Forming) (rxn00921_c), EC 4.1.1.61
   4-Hydroxybenzoate + H+ -> Phenol + CO2  (cytosol)
   Genes: pmu:PM0700

4. Benzoyl phosphate phosphohydrolase (rxn01034_c), EC 3.6.1.7
   Benzoyl phosphate + H2O -> Phosphate + H+ + Benzoate  (cytosol)
   Genes: pmul:DR93_1171

5. anthranilyl-CoA,NADH:oxygen oxidoreductase (de-aromatizing) (rxn02809_c), EC 1.14.13.40
   Anthranilyl-CoA + 2 NADPH + O2 + 2 H+ -> 2-Amino-5-oxo-cyclohex-1-enecarboxy-CoA + H2O + 2 NADP  (cytosol)
   Genes: pfn:HZ99_07200

6. anthranilyl-CoA,NADH:oxygen oxidoreductase (de-aromatizing) (rxn02808_c), EC 1.14.13.40
   2 NADH + O2 + 2 H+ + Anthranilyl-CoA -> 2-Amino-5-oxo-cyclohex-1-enecarboxy-CoA + H2O + 2 NAD  (cytosol)
   Genes: pfn:HZ99_07200

7. rxn03592 (rxn03592_c), EC 1.14.12.-
   Protocatechuate + NH3 -> O2 + 3 H+ + ABEE  (cytosol)